# Chromatin organisation > chromatin structure > DNA wrapping > histone (H2A)

Organism: Schrenkiella parvula
Source: MapMan bin assignment (PLAZA 5.0)

Genes assigned to this bin (13):
Sp1g07510, Sp1g37780, Sp1g39310, Sp2g20830, Sp3g13890, Sp3g18710, Sp4g21200, Sp5g07880, Sp6g16600, Sp6g21570, Sp7g25150, SpUn0002_0190, SpUn0962_0010

Identifier: 12.1.1.1
Parent bin: Chromatin organisation > chromatin structure > DNA wrapping
